Organism: Arachis duranensis

Inferred computationally, by protein orthology, from the curated rice pathway; names of forms and residue numbers follow that pathway's proteins.

Steps:

(1) Arginine decarboxylase
Equation: L-Arg -> CO2 + AGM
Takes place in: cytosol
Catalyst: Aradu.22ZEB, arginine decarboxylase activity (EC 4.1.1.19)
Where:
  L-Arg = L-argininium(1+)
  AGM = agmatinium(2+)
Leads on, in another pathway, to: Agmatine deiminase

Members (1): Aradu.22ZEB

Pathway: Putrescine biosynthesis I
Plant Reactome R-ADU-1119447; GO: obsolete putrescine biosynthetic process from arginine (GO:0033388)

Part of: Amine and polyamine biosynthesis